Riboflavin/FAD biosynthesis in Granulicella tundricola MP5ACTX9

Genome GCF_000178975.2 (Acidobacteriota); 7 of 12 orthologous groups present.

- ribA, GTP cyclohydrolase II (COG0807; EC 3.5.4.25): ACIX9_RS07590 (WP_013579893.1, 388 aa), ACIX9_RS11750 (WP_013580708.1, 212 aa)
- RibD1, Diaminohydroxyphosphoribosylaminopyrimidine deaminase (COG0117; EC 3.5.4.26): ACIX9_RS04980 (WP_013579385.1, 373 aa)
- RibD2, 5-amino-6-(5-phosphoribosylamino)uracil reductase (COG1985; EC 1.1.1.193): ACIX9_RS04980 (WP_013579385.1, 373 aa)
- RibB, 3,4-dihydroxy-2-butanone 4-phosphate synthase (COG0108; EC 4.1.99.12): ACIX9_RS07590 (WP_013579893.1, 388 aa)
- RibE, 6,7-dimethyl-8-ribityllumazine synthase (COG0054; EC 2.5.1.78): ACIX9_RS24860 (WP_157477591.1, 281 aa)
- RibC, Riboflavin synthase (COG0307; EC 2.5.1.9): ACIX9_RS04985 (WP_013579386.1, 220 aa)
- RibF1, FAD synthase (COG0196; EC 2.7.7.2): ACIX9_RS14105 (WP_013581166.1, 324 aa)
Not found in this genome: gch3 (COG2429), ArfB (COG1402), RibCA (COG1731), RifK (COG1339), RibL (COG0615)
